D-ribose degradation in Pseudomonas arsenicoxydans

Class: Carbohydrate metabolism. Proteins placed by automatic annotation (unreviewed entries).

Sub-pathway: D-ribose 5-phosphate from beta-D-ribopyranose
Step 1 of 2: D-ribose pyranase (EC 5.4.99.62). Genes: rbsD (CUN61_15635, A0A4P6G1P3)
  beta-D-ribopyranose = beta-D-ribofuranose [RHEA:25432]
Step 2 of 2: ribokinase (EC 2.7.1.15). Genes: rbsK (CUN61_15630, A0A4V0YJZ2)
  D-ribose + ATP = D-ribose 5-phosphate + ADP + H(+) [RHEA:13697]

Not placed at a step:
Member: deoxyribokinase (EC 2.7.1.229). Genes: rbsK (CUN61_16580, A0A4P6G244)
  2-deoxy-D-ribose + ATP = 2-deoxy-D-ribose 5-phosphate + ADP + H(+) [RHEA:30871]
